One subsystem of Gut microbiome atlas model msp_0058, a genome-scale metabolic model of [Ruminococcus] gnavus (metagenomic species pangenome msp_0058): 8 reactions.
The model file names no subsystems; reactions are grouped by the subsystem or pathway that their identifiers have in BiGG, VMH, KEGG or MetaCyc, so a group may be only a fragment of its pathway.

1. ATP:pyridoxal 5'-phosphotransferase, EC 2.7.1.35
   ATP + Pyridoxal → ADP + Pyridoxal phosphate  (cytosol)

2. ATP:pyridoxal 5'-phosphotransferase, EC 2.7.1.35
   ATP + Pyridoxol → ADP + Pyridoxine phosphate  (cytosol)

3. ATP:pyridoxal 5'-phosphotransferase, EC 2.7.1.35
   ATP + PM → ADP + Pyridoxamine phosphate  (cytosol)

4. O-Phospho-4-hydroxy-L-threonine:2-oxoglutarate aminotransferase, EC 2.6.1.52
   2-Oxoglutarate + 4-(Phosphonooxy)-threonine ⇌ L-Glutamate + 2-Oxo-3-hydroxy-4-phosphobutanoate  (cytosol)

5. O-Phospho-4-hydroxy-L-threonine phospho-lyase (adding water), EC 4.2.3.1
   H2O + 4-(Phosphonooxy)-threonine → Phosphate + H+ + 4-Hydroxy-L-threonine  (cytosol)

6. NAD-dependent threonine 4-phosphate dehydrogenase, EC 1.1.1.262
   NAD + 4-(Phosphonooxy)-threonine ⇌ NADH + H+ + 2-Amino-3-oxo-4-phosphonooxybutyrate  (cytosol)

7. rxn05116
   H+ + 2-Amino-3-oxo-4-phosphonooxybutyrate → CO2 + 3-Amino-2-oxopropyl phosphate  (cytosol)

8. pyridoxine 5'-phosphate synthase, EC 2.6.99.2
   1-deoxy-D-xylulose5-phosphate + 3-Amino-2-oxopropyl phosphate → 2 H2O + Phosphate + 2 H+ + Pyridoxine phosphate  (cytosol)

Subsystem: Vitamin B6 metabolism